Pentose phosphate pathway in Halomonas elongata HEK1
Subsystem of EMBL GEMs Halomonas elongata HEK1, a genome-scale metabolic model of Halomonas elongata HEK1. It holds 11 reactions and 14 genes.
The model file names no subsystems; reactions are grouped by the subsystem or pathway that their identifiers have in BiGG, VMH, KEGG or MetaCyc, so a group may be only a fragment of its pathway.

1. Glucose 6-phosphate dehydrogenase, EC 1.1.1.49
   D-Glucose 6-phosphate + Nicotinamide adenine dinucleotide phosphate ⇌ 6-phospho-D-glucono-1,5-lactone + H+ + Nicotinamide adenine dinucleotide phosphate - reduced  (cytosol)
   Genes: WP_065241991.1

2. 6-phosphogluconolactonase, EC 3.1.1.31
   6-phospho-D-glucono-1,5-lactone + H2O → 6-Phospho-D-gluconate + H+  (cytosol)
   Genes: WP_013333392.1

3. 6-phosphogluconate dehydratase, EC 4.2.1.12
   6-Phospho-D-gluconate → 2-Dehydro-3-deoxy-D-gluconate 6-phosphate + H2O  (cytosol)
   Genes: WP_013333384.1

4. 2-dehydro-3-deoxy-phosphogluconate aldolase, EC 4.1.2.55
   2-Dehydro-3-deoxy-D-gluconate 6-phosphate → Glyceraldehyde 3-phosphate + Pyruvate  (cytosol)

5. Transaldolase, EC 2.2.1.2
   Glyceraldehyde 3-phosphate + Sedoheptulose 7-phosphate ⇌ D-Erythrose 4-phosphate + D-Fructose 6-phosphate  (cytosol)
   Genes: WP_013331880.1 or WP_065241639.1 or WP_065241771.1

6. Transketolase, EC 2.2.1.1
   D-Erythrose 4-phosphate + D-Xylulose 5-phosphate ⇌ D-Fructose 6-phosphate + Glyceraldehyde 3-phosphate  (cytosol)
   Genes: WP_065241638.1 or WP_065241772.1 or (WP_065241642.1 and WP_065241643.1)

7. Transketolase, EC 2.2.1.1
   Alpha-D-Ribose 5-phosphate + D-Xylulose 5-phosphate ⇌ Glyceraldehyde 3-phosphate + Sedoheptulose 7-phosphate  (cytosol)
   Genes: WP_065241638.1 or WP_065241772.1 or (WP_065241642.1 and WP_065241643.1)

8. Glucose 6 phosphate isomerase, EC 5.3.1.9
   D-Glucose 6-phosphate ⇌ Beta D glucose 6 phosphate  (cytosol)
   Genes: WP_013333999.1

9. Beta-D-Glucose-6-phosphate NADP+ 1-oxoreductase, EC 1.1.1.49
   Nicotinamide adenine dinucleotide phosphate + Beta D glucose 6 phosphate → 6-phospho-D-glucono-1,5-lactone + H+ + Nicotinamide adenine dinucleotide phosphate - reduced  (cytosol)
   Genes: WP_065241991.1

10. Ribose-5-phosphate isomerase, EC 5.3.1.6
   Alpha-D-Ribose 5-phosphate ⇌ D-Ribulose 5-phosphate  (cytosol)
   Genes: WP_013330946.1 or WP_065241820.1

11. Ribulose 5-phosphate 3-epimerase, EC 5.1.3.1
   D-Ribulose 5-phosphate ⇌ D-Xylulose 5-phosphate  (cytosol)
   Genes: WP_065241389.1

Genes: WP_013333384.1, WP_065241991.1, WP_013333999.1, WP_013333392.1, WP_065241389.1, WP_013330946.1, WP_065241820.1, WP_013331880.1, WP_065241639.1, WP_065241771.1, WP_065241638.1, WP_065241772.1, WP_065241642.1, WP_065241643.1